Malonyl-CoA biosynthesis in Nicotiana attenuata

Class: Lipid metabolism. Proteins placed by automatic annotation (unreviewed entries).

Sub-pathway: malonyl-CoA from acetyl-CoA
Step 1 of 1: biotin carboxylase (EC 6.3.4.14). Genes: A4A49_00929 (A0A314L9Z9)
  N(6)-biotinyl-L-lysyl-[protein] + hydrogencarbonate + ATP = N(6)-carboxybiotinyl-L-lysyl-[protein] + ADP + phosphate + H(+) [RHEA:13501]
Step 1 of 1: biotin carboxylase (EC 6.3.4.14); acetyl-CoA carboxylase (EC 6.4.1.2). Genes: ACC1_1 (A4A49_27429, A0A1J6K658), ACC1_0 (A4A49_13224, A0A314LGX4)
  N(6)-biotinyl-L-lysyl-[protein] + hydrogencarbonate + ATP = N(6)-carboxybiotinyl-L-lysyl-[protein] + ADP + phosphate + H(+) [RHEA:13501]
  hydrogencarbonate + acetyl-CoA + ATP = malonyl-CoA + ADP + phosphate + H(+) [RHEA:11308]
Step 1 of 1: acetyl-CoA carboxytransferase (EC 2.1.3.15). Genes: CAC3_0 (A4A49_25227, A0A1J6I9F3), CAC3_1 (A4A49_26926, A0A1J6J3K9), accD (A0A343S6A9)
  N(6)-carboxybiotinyl-L-lysyl-[protein] + acetyl-CoA = N(6)-biotinyl-L-lysyl-[protein] + malonyl-CoA [RHEA:54728]
